# Flagellar assembly - Flavobacterium pectinovorum
KEGG pathway fpec02040
Organism: Flavobacterium pectinovorum (Prokaryotes > Bacteria > Bacteroidota > Flavobacterium)
Genes are placed on KEGG's reference pathway by orthology. The organism may not use every step.
Class: Cellular Processes > Cell motility

## Genes
- Q1W71_04375: OmpA family protein [K02557]
- Q1W71_16510: OmpA family protein [K02557]
- Q1W71_19440: sigma-70 family RNA polymerase sigma factor [K03086]
- rpoN (Q1W71_15295): RNA polymerase factor sigma-54 [K03092]
